MapMan bin: RNA biosynthesis > RNA polymerase II-dependent transcription > transcription co-activation > MEDIATOR complex > middle module
Species: Trochodendron aralioides
Database: MapMan bin assignment (PLAZA 5.0)
Identifier: 15.3.4.4.2
Parent bin: RNA biosynthesis > RNA polymerase II-dependent transcription > transcription co-activation > MEDIATOR complex
Child terms with annotated genes: RNA biosynthesis > RNA polymerase II-dependent transcription > transcription co-activation > MEDIATOR complex > middle module > component MED4 (1); RNA biosynthesis > RNA polymerase II-dependent transcription > transcription co-activation > MEDIATOR complex > middle module > component MED7 (2); RNA biosynthesis > RNA polymerase II-dependent transcription > transcription co-activation > MEDIATOR complex > middle module > component MED9 (1); RNA biosynthesis > RNA polymerase II-dependent transcription > transcription co-activation > MEDIATOR complex > middle module > component MED10 (3); RNA biosynthesis > RNA polymerase II-dependent transcription > transcription co-activation > MEDIATOR complex > middle module > component MED21 (2)

RNA biosynthesis > RNA polymerase II-dependent transcription > transcription co-activation > MEDIATOR complex > middle module > component MED4 (1):
TAR369G0596

RNA biosynthesis > RNA polymerase II-dependent transcription > transcription co-activation > MEDIATOR complex > middle module > component MED7 (2):
- TAR623G0936
- TAR623G1044

RNA biosynthesis > RNA polymerase II-dependent transcription > transcription co-activation > MEDIATOR complex > middle module > component MED9 (1):
- TAR383G0025

RNA biosynthesis > RNA polymerase II-dependent transcription > transcription co-activation > MEDIATOR complex > middle module > component MED10 (3):
- TAR629G2664
- TAR374G0495
- TAR375G0036

RNA biosynthesis > RNA polymerase II-dependent transcription > transcription co-activation > MEDIATOR complex > middle module > component MED21 (2):
TAR626G0955, TAR629G3276
